TNFAIP6
Organism: Homo sapiens
Evidence: text mining, prediction, high-throughput screens or automatic expansion of pathway diagrams; not curated as such by hand
Identifier: P98066
Protein name: Tumor necrosis factor-inducible gene 6 protein

Text-mined or predicted regulation:
1. PITX3 (Pituitary homeobox 3) induces transcription of TNFAIP6 [ExTRI; PMID 12040004]
2. RUNX1 (Runt-related transcription factor 1) induces transcription of TNFAIP6 [ExTRI; PMID 22713854]
3. Transcription factors without a cited paper, each regulates transcription of TNFAIP6: CEBPA, EGR1, GATA3 [PAZAR, DoRothEA confidence D]; CTCF, EP300 [ENCODE-distal]